MapMan bin: Cellular respiration > tricarboxylic acid cycle > citrate synthase
Species: Marchantia polymorpha
Database: MapMan bin assignment (PLAZA 5.0)
Identifier: 2.3.1
Parent bin: Cellular respiration > tricarboxylic acid cycle

Genes assigned to this bin (4):
Mapoly0216s0011, Mapoly0063s0010, Mapoly0383s0001, Mapoly0200s0007
